Amino acid metabolism > biosynthesis > pyruvate family > pyruvate-derived amino acids > acetolactate synthase complex > catalytic subunit
Medicago truncatula, MapMan bin assignment (PLAZA 5.0)

Identifier: 4.1.3.2.1.1
Parent bin: Amino acid metabolism > biosynthesis > pyruvate family > pyruvate-derived amino acids > acetolactate synthase complex

Genes assigned to this bin (3):
- Medtr2g027220
- Medtr3g099190
- Medtr2g013120
